Mycobactin biosynthesis in Streptomyces lydicamycinicus

Class: Siderophore biosynthesis. Proteins placed by automatic annotation (unreviewed entries).

Other members. Genes: TPA0598_06_04380 (A0A0P4R9V6), TPA0598_08_05710 (A0A0P4RFQ4)
